Pathway: DNA replication - Mogibacterium diversum
KEGG pathway mdv03030
Organism: Mogibacterium diversum (Prokaryotes > Bacteria > Clostridia > Mogibacterium)
The steps and any description are KEGG's general ones. This genome's genes are matched to them by orthology.
Class: Genetic Information Processing > Replication and repair

A complex network of interacting proteins and enzymes is required for DNA replication. Generally, DNA replication follows a multistep enzymatic pathway. At the DNA replication fork, a DNA helicase (DnaB or MCM complex) precedes the DNA synthetic machinery and unwinds the duplex parental DNA in cooperation with the SSB or RPA. On the leading strand, replication occurs continuously in a 5 to 3 direction, whereas on the lagging strand, DNA replication occurs discontinuously by synthesis and joining of short Okazaki fragments. In prokaryotes, the leading strand replication apparatus consists of a DNA polymerase (pol III core), a sliding clamp (beta), and a clamp loader (gamma delta complex). The DNA primase (DnaG) is needed to form RNA primers. Normally, during replication of the lagging-strand DNA template, an RNA primer is removed either by an RNase H or by the 5 to 3 exonuclease activity of DNA pol I, and the DNA ligase joins the Okazaki fragments. In eukaryotes, three DNA polymerases (alpha, delta, and epsilon) have been identified. DNA primase forms a permanent complex with DNA polymerase alpha. PCNA and RFC function as a clamp and a clamp loader. FEN 1 and RNase H1 remove the RNA from the Okazaki fragments and DNA ligase I joins the DNA.

Genes:
- C5Q96_04720: DNA polymerase III subunit alpha [K02337; EC 2.7.7.7]
- C5Q96_03300: PolC-type DNA polymerase III [K03763; EC 2.7.7.7]
- C5Q96_06015: hypothetical protein [K02343; EC 2.7.7.7]
- C5Q96_04810: hypothetical protein [K02341; EC 2.7.7.7]
- holA (C5Q96_01945): DNA polymerase III subunit delta [K02340; EC 2.7.7.7]
- dnaN (C5Q96_07490): DNA polymerase III subunit beta [K02338; EC 2.7.7.7]
- dnaB (C5Q96_07420): replicative DNA helicase [K02314; EC 5.6.2.3]
- C5Q96_02825: hypothetical protein [K02316; EC 2.7.7.101]
- C5Q96_07600: single-stranded DNA-binding protein [K03111]
- C5Q96_06745: single-stranded DNA-binding protein [K03111]
- C5Q96_03935: ribonuclease HII [K03470; EC 3.1.26.4]
- C5Q96_00475: DNA ligase (NAD(+)) LigA [K01972; EC 6.5.1.2]
